Organism: Plautia stali symbiont, genome GCA_000180175.2 (Gammaproteobacteria); 7 of 9 orthologous groups of one pathway present.

- UbiC, Chorismate lyase (COG3161; EC 4.1.3.40): E05_00490 (BAN94815.1, 172 aa)
- UbiA, 4-hydroxybenzoate polyprenyltransferase (COG0382; EC 2.5.1.39): E05_00500 (BAN94816.1, 294 aa)
- UbiD, 3-polyprenyl-4-hydroxybenzoate decarboxylase catalytic subunit (COG0043; EC 4.1.1.98): E05_13380 (BAN96104.1, 499 aa), E05_20180 (BAN96784.1, 494 aa)
- UbiX, 3-polyprenyl-4-hydroxybenzoate decarboxylase partner subunit (COG0163; EC 2.5.1.129): E05_13390 (BAN96105.1, 50 aa), E05_13400 (BAN96106.1, 115 aa), E05_23000 (BAN97066.1, 189 aa)
- UbiH, 2-polyprenyl-6-methoxyphenol hydroxylase (COG0654; EC 1.14.13.240): E05_01400 (BAN94906.1, 133 aa), E05_07790 (BAN95545.1, 390 aa), E05_13490 (BAN96115.1, 399 aa), E05_38880 (BAN98654.1, 400 aa), E05_38890 (BAN98655.1, 392 aa)
- AarF, Probable protein kinase of UbiI (COG0661): E05_20260 (BAN96792.1, 543 aa)
- UbiG, 2-polyprenyl-6-hydroxyphenol methylase (COG2227; EC 2.1.1.222): E05_23530 (BAN97119.1, 241 aa), E05_48020 (BAN99568.1, 186 aa)
Not found in this genome: COQ7 (COG2941), COQ4 (COG5031)

Pathway or system: Ubiquinone biosynthesis.
